# Protein translocation > nucleus > nucleocytoplasmic transport > cargo receptor activities > export karyopherin (XPO1)

Organism: Glycine max
Source: MapMan bin assignment (PLAZA 5.0)

Genes assigned to this bin (4):
- LOC100813443 (protein EXPORTIN 1A)
- LOC100802384 (protein EXPORTIN 1A)
- LOC100783433 (protein EXPORTIN 1A)
- LOC100787912 (protein EXPORTIN 1A)

Identifier: 23.5.1.2.9
Parent bin: Protein translocation > nucleus > nucleocytoplasmic transport > cargo receptor activities
